Amino sugar and nucleotide sugar metabolism in unclassified Roseburia (metagenomic species pangenome msp_0576)
Subsystem of Gut microbiome atlas model msp_0576, a genome-scale metabolic model of unclassified Roseburia (metagenomic species pangenome msp_0576). It holds 19 reactions.
The model file names no subsystems; reactions are grouped by the subsystem or pathway that their identifiers have in BiGG, VMH, KEGG or MetaCyc, so a group may be only a fragment of its pathway.

reaction | equation | compartment | EC | gene rule | PMID
Hexosaminidase | H2O + Chitobiose -> 2 N-Acetyl-D-glucosamine | cytosol | 3.2.1.52 | - | -
D-Glucosamine 1-phosphate 1,6-phosphomutase | D-Glucosamine1-phosphate <-> D-Glucosamine phosphate | cytosol | 5.4.2.10, 5.4.2.2 | - | -
D-Glucosamine-6-phosphate ketol-isomerase(deaminating) | H2O + D-Glucosamine phosphate <-> NH3 + D-fructose-6-phosphate | cytosol | 3.5.99.6 | - | -
CTP:N-acylneuraminate cytidylyltransferase | CTP + NeuNGc -> PPi + CMP-NeuNGc | cytosol | 2.7.7.43 | - | -
N-Acetylneuraminate 9-phosphate pyruvate-lyase | H2O + Phosphoenolpyruvate + N-Acetylmannosamine 6-phosphate -> Phosphate + H+ + N-Acetylneuraminate 9-phosphate | cytosol | 2.5.1.56, 2.5.1.57 | - | -
UDP-2-acetamido-4-amino-2,4,6-trideoxyglucose:2-oxoglutarate | 2-Oxoglutarate + UDP-2-acetamido-4-amino-2,4,6-trideoxyglucose -> L-Glutamate + UDP-2-acetamido-4-dehydro-2,6-dideoxyglucose | cytosol | 2.6.1.34 | - | -
Acetyl-CoA:D-glucosamine-1-phosphate N-acetyltransferase | Acetyl-CoA + D-Glucosamine1-phosphate -> CoA + H+ + N-Acetyl-D-glucosamine1-phosphate | cytosol | 2.3.1.157, 2.3.1.4 | - | -
UTP:N-acetyl-alpha-D-glucosamine-1-phosphate uridylyltransferase | UTP + N-Acetyl-D-glucosamine1-phosphate <-> PPi + UDP-N-acetylglucosamine | cytosol | 2.7.7.23 | - | -
UDP-N-acetyl-D-glucosamine 2-epimerase | UDP-N-acetylglucosamine <-> UDP-N-acetyl-D-mannosamine | cytosol | 5.1.3.14 | - | -
rxn01953 | H2O + UDP-N-acetyl-D-mannosamine -> UDP + N-Acetyl-D-mannosamine | cytosol | 3.1.4.-, 5.1.3.14 | - | -
N-Acetylneuraminate pyruvate-lyase (pyruvate-phosphorylating) | H2O + Phosphoenolpyruvate + N-Acetyl-D-mannosamine -> Phosphate + H+ + Neu5Ac | cytosol | 2.5.1.56, 4.1.3.19 | - | -
CTP:N-acylneuraminate cytidylyltransferase | CTP + Neu5Ac -> PPi + CMP-N-acetylneuraminate | cytosol | 2.7.7.43 | - | -
Phosphoenolpyruvate:UDP-N-acetyl-D-glucosamine | UDP-N-acetylglucosamine + Phosphoenolpyruvate <-> Phosphate + H+ + UDP-N-acetylglucosamine enolpyruvate | cytosol | 2.5.1.7 | - | -
UDP-N-acetylmuramate:NADP+ oxidoreductase | NADH + H+ + UDP-N-acetylglucosamine enolpyruvate -> NAD + UDP-MurNAc | cytosol | 1.1.1.158 | - | -
UDP-N-acetylmuramate:NADP+ oxidoreductase | NADPH + H+ + UDP-N-acetylglucosamine enolpyruvate -> NADP + UDP-MurNAc | cytosol | 1.1.1.158 | - | -
rxn07476 | Undecaprenylphosphate + UDP-L-Ara4FN <-> UDP + Undecaprenyl phosphate alpha-L-Ara4FN | cytosol | 2.7.8.- | - | -
Protein-N(pai)-phosphohistidine:sugar N(pai)-phosphotransferase | N-Acetylmuramate + Protein N-pros-phosphohistidine <-> Protein histidine + MurNAc 6-phosphate | cytosol | 2.7.1.69 | - | -
N-acetylmuramate 6-phosphate hydrolase | H2O + MurNAc 6-phosphate -> D-Lactate + N-Acetyl-D-glucosamine 6-phosphate | cytosol | 4.2.1.126 | - | -
N-Acetyl-D-glucosamine-6-phosphate amidohydrolase | H2O + N-Acetyl-D-glucosamine 6-phosphate -> Acetate + D-Glucosamine phosphate | cytosol | 3.5.1.25 | - | -